Organism: Cohnella lubricantis. Proteins placed by automatic annotation (unreviewed entries).

Sub-pathway: (S)-dihydroorotate from bicarbonate
Step 1 of 3: carbamoyl-phosphate synthase (glutamine-hydrolyzing) (EC 6.3.5.5); glutaminase (EC 3.5.1.2). Genes: carA (H4Q31_08140, A0A841T8N1)
  hydrogencarbonate + L-glutamine + 2 ATP + H2O = carbamoyl phosphate + L-glutamate + 2 ADP + phosphate + 2 H(+) [RHEA:18633]
  L-glutamine + H2O = L-glutamate + NH4(+) [RHEA:15889]
Step 1 of 3: carbamoyl-phosphate synthase (glutamine-hydrolyzing) (EC 6.3.5.5); carbamoyl-phosphate synthase (ammonia) (EC 6.3.4.16). Genes: carB (H4Q31_08135, A0A841TFP3)
  hydrogencarbonate + L-glutamine + 2 ATP + H2O = carbamoyl phosphate + L-glutamate + 2 ADP + phosphate + 2 H(+) [RHEA:18633]
  hydrogencarbonate + NH4(+) + 2 ATP = carbamoyl phosphate + 2 ADP + phosphate + 2 H(+) [RHEA:18029]
Step 2 of 3: aspartate carbamoyltransferase (EC 2.1.3.2). Genes: pyrB (H4Q31_21280, A0A841TMS7)
  carbamoyl phosphate + L-aspartate = N-carbamoyl-L-aspartate + phosphate + H(+) [RHEA:20013]
Step 3 of 3: dihydroorotase (EC 3.5.2.3). Genes: pyrC (H4Q31_08145, A0A841T6Y0)
  (S)-dihydroorotate + H2O = N-carbamoyl-L-aspartate + H(+) [RHEA:24296]

Sub-pathway: orotate from (S)-dihydroorotate (quinone route)
Step 1 of 1: dihydroorotate dehydrogenase (quinone) (EC 1.3.5.2); dihydroorotate dehydrogenase (NAD(+)) (EC 1.3.1.14). Genes: pyrD (H4Q31_16225, A0A841THX4)
  (S)-dihydroorotate + a quinone = orotate + a quinol [RHEA:30187]
  (S)-dihydroorotate + NAD(+) = orotate + NADH + H(+) [RHEA:13513]

Sub-pathway: UMP from orotate
Step 1 of 2: orotate phosphoribosyltransferase (EC 2.4.2.10). Genes: pyrE (H4Q31_08125, A0A841TB77)
  orotidine 5'-phosphate + diphosphate = orotate + 5-phospho-alpha-D-ribose 1-diphosphate [RHEA:10380]
Step 2 of 2: orotidine-5'-phosphate decarboxylase (EC 4.1.1.23). Genes: pyrF (H4Q31_08130, A0A841TDH7)
  orotidine 5'-phosphate + H(+) = UMP + CO2 [RHEA:11596]

Pathway: UMP biosynthesis via de novo pathway (pyrimidine metabolism) in Cohnella lubricantis.
